UDP-alpha-D-glucuronate biosynthesis in Adhaeretor mobilis

Class: Nucleotide-sugar biosynthesis. Proteins placed by automatic annotation (unreviewed entries).

Sub-pathway: UDP-alpha-D-glucuronate from UDP-alpha-D-glucose
Step 1 of 1: UDP-glucose 6-dehydrogenase (EC 1.1.1.22). Genes: tuaD (HG15A2_00890, A0A517MPM5)
  UDP-alpha-D-glucose + 2 NAD(+) + H2O = UDP-alpha-D-glucuronate + 2 NADH + 3 H(+) [RHEA:23596]
